DNA damage response > DNA damage sensing and signalling > DNA double-strand break response kinase (ATM)
Secale cereale, MapMan bin assignment (PLAZA 5.0)

Identifier: 14.1.1
Parent bin: DNA damage response > DNA damage sensing and signalling

Genes assigned to this bin (1):
- GWHGASIY004282
